Uracil degradation via oxidative pathway in Streptosporangium canum

Class: Pyrimidine metabolism. Proteins placed by automatic annotation (unreviewed entries).

Sub-pathway: malonate and urea from uracil
Step 2 of 3: barbiturase (EC 3.5.2.1). Genes: SAMN05216275_120109 (A0A1I3XZG0)
  barbiturate + H2O = 3-oxo-3-ureidopropanoate [RHEA:18653]
